Folate biosynthesis - Vagococcus carniphilus
KEGG pathway vcp00790
Organism: Vagococcus carniphilus (Prokaryotes > Bacteria > Bacilli > Vagococcus)
Projected from a reference pathway through KEGG orthologs, so not all of it need apply to this organism.
Only part of this genome's gene assignments is listed here.
Class: Metabolism > Metabolism of cofactors and vitamins

Tetrahydrofolate biosynthesis, GTP => THF (module M00126, partly present):
(1) GTP => Formamidopyrimidine nucleoside triphosphate. GTP + H2O <=> Formamidopyrimidine nucleoside triphosphate (R00428, EC 3.5.4.16). Catalysed by GTP cyclohydrolase IA: folE (H9L18_06360).
(2) Formamidopyrimidine nucleoside triphosphate => 2,5-Diaminopyrimidine nucleoside triphosphate. Formamidopyrimidine nucleoside triphosphate + H2O <=> 2,5-Diaminopyrimidine nucleoside triphosphate + Formate (R05046, EC 3.5.4.16). Catalysed by GTP cyclohydrolase IA: folE.
(3) 2,5-Diaminopyrimidine nucleoside triphosphate <=> 2,5-Diamino-6-(5'-triphosphoryl-3',4'-trihydroxy-2'-oxopentyl)-amino-4-oxopyrimidine (R05048, EC 3.5.4.16). Catalysed by GTP cyclohydrolase IA: folE.
(4) 2,5-Diamino-6-(5'-triphosphoryl-3',4'-trihydroxy-2'-oxopentyl)-amino-4-oxopyrimidine => 7,8-Dihydroneopterin 3'-triphosphate. 7,8-Dihydroneopterin 3'-triphosphate + H2O <=> 2,5-Diamino-6-(5'-triphosphoryl-3',4'-trihydroxy-2'-oxopentyl)-amino-4-oxopyrimidine (R04639, EC 3.5.4.16). Catalysed by GTP cyclohydrolase IA: folE.
(5) 7,8-Dihydroneopterin 3'-triphosphate => Dihydroneopterin phosphate. Reaction R04638.
(6) Dihydroneopterin phosphate => 7,8-Dihydroneopterin. Reaction R04621.
(7) 7,8-Dihydroneopterin => 6-(Hydroxymethyl)-7,8-dihydropterin. 7,8-Dihydroneopterin <=> Glycolaldehyde + 6-(Hydroxymethyl)-7,8-dihydropterin (R03504, EC 4.1.2.25). Catalysed by 7,8-dihydroneopterin aldolase/epimerase/oxygenase: folB (H9L18_06350).
(8) 6-(Hydroxymethyl)-7,8-dihydropterin => 6-Hydroxymethyl-7,8-dihydropterin diphosphate. ATP + 6-(Hydroxymethyl)-7,8-dihydropterin <=> AMP + 6-Hydroxymethyl-7,8-dihydropterin diphosphate (R03503, EC 2.7.6.3). Catalysed by 2-amino-4-hydroxy-6-hydroxymethyldihydropteridine diphosphokinase: folK (H9L18_06355).
(9) From the product of step 7: 6-(Hydroxymethyl)-7,8-dihydropterin => Dihydropteroate. 6-(Hydroxymethyl)-7,8-dihydropterin + 4-Aminobenzoate <=> Dihydropteroate + H2O (R03066, EC 2.5.1.15). Catalysed by dihydropteroate synthase: folP (H9L18_06370).
(10) From the product of step 8: 6-Hydroxymethyl-7,8-dihydropterin diphosphate => Dihydropteroate. 6-Hydroxymethyl-7,8-dihydropterin diphosphate + 4-Aminobenzoate <=> Diphosphate + Dihydropteroate (R03067, EC 2.5.1.15). Catalysed by dihydropteroate synthase: folP.
(11) Dihydropteroate => Dihydrofolate. ATP + Dihydropteroate + L-Glutamate <=> ADP + Orthophosphate + Dihydrofolate (R02237, EC 6.3.2.12, 6.3.2.17). Catalysed by dihydrofolate synthase / folylpolyglutamate synthase: H9L18_03545.
(12) Dihydrofolate <=> Tetrahydrofolate. Tetrahydrofolate + NAD+ <=> Dihydrofolate + NADH + H+ (R00936, EC 1.5.1.3). Catalysed by dihydrofolate reductase: H9L18_07880. Alternatively: Tetrahydrofolate + NADP+ <=> Dihydrofolate + NADPH + H+ (R00939, EC 1.5.1.3). Catalysed by dihydrofolate reductase: H9L18_07880.

Further reactions:
  7,8-Dihydroneopterin => 7,8-Dihydroxanthopterin. 7,8-Dihydroneopterin + Oxygen <=> 7,8-Dihydroxanthopterin + Formate + Glycolaldehyde (R11037, EC 1.13.11.81). Catalysed by 7,8-dihydroneopterin aldolase/epimerase/oxygenase: folB.
  7,8-Dihydroneopterin <=> 7,8-Dihydromonapterin (R11073, EC 5.1.99.8). Catalysed by 7,8-dihydroneopterin aldolase/epimerase/oxygenase: folB.
  Dihydrofolate <=> Folate. Dihydrofolate + NAD+ <=> Folate + NADH + H+ (R02235, EC 1.5.1.3). Catalysed by dihydrofolate reductase: H9L18_07880.
  Folate => Tetrahydrofolate. Tetrahydrofolate + 2 NAD+ <=> Folate + 2 NADH + 2 H+ (R00937, EC 1.5.1.3). Catalysed by dihydrofolate reductase: H9L18_07880.
  Tetrahydrofolate <=> THF-L-glutamate. ATP + Tetrahydrofolate + L-Glutamate <=> ADP + Orthophosphate + THF-L-glutamate (R00942, EC 6.3.2.17). Catalysed by dihydrofolate synthase / folylpolyglutamate synthase: H9L18_03545.
  Folate => Tetrahydrofolate. Tetrahydrofolate + 2 NADP+ <=> Folate + 2 NADPH + 2 H+ (R00940, EC 1.5.1.3). Catalysed by dihydrofolate reductase: H9L18_07880.
  Dihydrofolate <=> Folate. Dihydrofolate + NADP+ <=> Folate + NADPH + H+ (R02236, EC 1.5.1.3). Catalysed by dihydrofolate reductase: H9L18_07880.
  7,8-Dihydrobiopterin => Tetrahydrobiopterin. Tetrahydrobiopterin + NADP+ <=> 7,8-Dihydrobiopterin + NADPH + H+ (R11765, EC 1.5.1.3). Catalysed by dihydrofolate reductase: H9L18_07880.
  THF-polyglutamate <=> THF-polyglutamate. ATP + THF-polyglutamate(n) + L-Glutamate <=> ADP + Orthophosphate + THF-polyglutamate(n+1) (R04241, EC 6.3.2.17). Catalysed by dihydrofolate synthase / folylpolyglutamate synthase: H9L18_03545.
